Organism: Durio zibethinus
Source: MapMan bin assignment (PLAZA 5.0)

Genes assigned to this bin (5):
Duzib052G0588, Duzib132G1007, Duzib147G0045, Duzib160G0062, Duzib192G0436

MapMan bin: Phytohormone action > signalling peptides > NCRP (non-cysteine-rich-peptide) category > IDL-peptide activity > IDA/IDL-peptide receptor (HAESA)
Identifier: 11.10.1.5.2
Parent bin: Phytohormone action > signalling peptides > NCRP (non-cysteine-rich-peptide) category > IDL-peptide activity
